Gluconeogenesis in Alkalicella caledoniensis LB2

Genome GCF_014467015.1 (Clostridia); 2 of 6 orthologous groups present.

- PpsA, Phosphoenolpyruvate synthase/pyruvate phosphate dikinase (COG0574; EC 2.7.9.1;EC 2.7.9.2): HYG86_RS11570 (WP_213165719.1, 871 aa), HYG86_RS16315 (WP_281391294.1, 880 aa)
  pyruvate + phosphate + ATP = phosphoenolpyruvate + AMP + diphosphate + H(+); pyruvate + ATP + H2O = phosphoenolpyruvate + AMP + phosphate + 2 H(+)
- PckG, Phosphoenolpyruvate carboxykinase, GTP-dependent (COG1274; EC 4.1.1.32): HYG86_RS12565 (WP_213165920.1, 89 aa)
  oxaloacetate + GTP = phosphoenolpyruvate + GDP + CO2
Not found in this genome: PckA (COG1866), Fbp (COG0158), FbpC (COG3855), SuhB (COG0483)
